Pathway: Novobiocin biosynthesis - Enterococcus gallinarum
KEGG pathway ega00401
Organism: Enterococcus gallinarum (Prokaryotes > Bacteria > Bacilli > Enterococcus)
The steps and any description are KEGG's general ones. This genome's genes are matched to them by orthology.
Class: Metabolism > Biosynthesis of other secondary metabolites

## Reactions
* L-Tyrosine <=> 3-(4-Hydroxyphenyl)pyruvate. L-Tyrosine + 2-Oxoglutarate <=> 3-(4-Hydroxyphenyl)pyruvate + L-Glutamate (R00734, EC 2.6.1.9). Catalysed by histidinol-phosphate aminotransferase: AL523_08705.
* Prephenate => 3-(4-Hydroxyphenyl)pyruvate. Prephenate + NAD+ <=> 3-(4-Hydroxyphenyl)pyruvate + CO2 + NADH + H+ (R01728, EC 1.3.1.12). Catalysed by prephenate dehydrogenase: AL523_13615.
